Virion - Ebolavirus, Lyssavirus and Morbillivirus - Papilio xuthus (Asian swallowtail)
KEGG pathway pxu03265
Organism: Papilio xuthus (Asian swallowtail) (Eukaryotes > Animals > Insects > Lepidoptera)
Genes are placed on KEGG's reference pathway by orthology. The organism may not use every step.
Class: Genetic Information Processing > Information processing in viruses

## Genes
Npc1a (106126676): Niemann-Pick C1 protein isoform X1 [K12385]
Fas2 (106121733): fasciclin-2-like isoform X1 [K06491]
106121822: fasciclin-2-like [K06491]
